Organism: Jannaschia donghaensis. Proteins placed by automatic annotation (unreviewed entries).

Sub-pathway: (S)-tetrahydrodipicolinate from L-aspartate
Step 1 of 4: aspartate kinase (EC 2.7.2.4). Genes: ask (JDO7802_01615, A0A0M6YGY2)
  L-aspartate + ATP = 4-phospho-L-aspartate + ADP [RHEA:23776]
Step 2 of 4: aspartate-semialdehyde dehydrogenase (EC 1.2.1.11). Genes: asd2 (JDO7802_00956, A0A0M6YF31)
  L-aspartate 4-semialdehyde + phosphate + NADP(+) = 4-phospho-L-aspartate + NADPH + H(+) [RHEA:24284]
Step 3 of 4: 4-hydroxy-tetrahydrodipicolinate synthase (EC 4.3.3.7). Genes: dapA (JDO7802_01860, A0A0M6YK02)
  L-aspartate 4-semialdehyde + pyruvate = (2S,4S)-4-hydroxy-2,3,4,5-tetrahydrodipicolinate + H2O + H(+) [RHEA:34171]
Step 4 of 4: 4-hydroxy-tetrahydrodipicolinate reductase (EC 1.17.1.8). Genes: dapB (JDO7802_00360, A0A0M6YDE3)
  (S)-2,3,4,5-tetrahydrodipicolinate + NADP(+) + H2O = (2S,4S)-4-hydroxy-2,3,4,5-tetrahydrodipicolinate + NADPH + H(+) [RHEA:35331]
  (S)-2,3,4,5-tetrahydrodipicolinate + NAD(+) + H2O = (2S,4S)-4-hydroxy-2,3,4,5-tetrahydrodipicolinate + NADH + H(+) [RHEA:35323]

Sub-pathway: LL-2,6-diaminopimelate from (S)-tetrahydrodipicolinate (succinylase route)
Step 1 of 3: 2,3,4,5-tetrahydropyridine-2,6-dicarboxylate N-succinyltransferase (EC 2.3.1.117). Genes: dapD (JDO7802_00938, A0A0M6YG53)
  (S)-2,3,4,5-tetrahydrodipicolinate + succinyl-CoA + H2O = (S)-2-succinylamino-6-oxoheptanedioate + CoA [RHEA:17325]
Step 3 of 3: succinyl-diaminopimelate desuccinylase (EC 3.5.1.18). Genes: dapE_1 (JDO7802_00933, A0A0M6YGW1), dapE_2 (JDO7802_01732, A0A0M6YKZ0)
  N-succinyl-(2S,6S)-2,6-diaminopimelate + H2O = (2S,6S)-2,6-diaminopimelate + succinate [RHEA:22608]

Sub-pathway: DL-2,6-diaminopimelate from LL-2,6-diaminopimelate
Step 1 of 1: diaminopimelate epimerase (EC 5.1.1.7). Genes: dapF (JDO7802_01273, A0A0M6YH29)
  (2S,6S)-2,6-diaminopimelate = meso-2,6-diaminopimelate [RHEA:15393]

Sub-pathway: L-lysine from DL-2,6-diaminopimelate
Step 1 of 1: diaminopimelate decarboxylase (EC 4.1.1.20). Genes: lysA (JDO7802_00603, A0A0M6YFQ7)
  meso-2,6-diaminopimelate + H(+) = L-lysine + CO2 [RHEA:15101]

Pathway: L-lysine biosynthesis via DAP pathway (amino-acid biosynthesis) in Jannaschia donghaensis.
